Pathway: Glutathione metabolism - Dermatophilus congolensis
KEGG pathway dco00480
Organism: Dermatophilus congolensis (Prokaryotes > Bacteria > Actinomycetota > Dermatophilus)
Projected from a reference pathway through KEGG orthologs, so not all of it need apply to this organism.
Class: Metabolism > Metabolism of other amino acids

## Reactions
- Glutathione => Cys-Gly + L-Glutamate. Glutathione + H2O <=> Cys-Gly + L-Glutamate (R00494, EC 3.4.19.13). Catalysed by gamma-glutamyltranspeptidase / glutathione hydrolase: ggt_1 (SAMEA4475696_0973), ggt_2 (SAMEA4475696_1831).
- Cys-Gly => Glycine + L-Cysteine. Cys-Gly + H2O <=> L-Cysteine + Glycine (R00899, EC 3.4.11.1, 3.4.11.2). Catalysed by leucyl aminopeptidase: pepA (SAMEA4475696_1832); aminopeptidase N: pepN_2 (SAMEA4475696_0991), pepN_3 (SAMEA4475696_1406).
- Glutathione + L-Amino acid => (5-L-Glutamyl)-L-amino acid + Cys-Gly. Glutathione + L-Amino acid <=> Cys-Gly + (5-L-Glutamyl)-L-amino acid (R01262, EC 2.3.2.2). Catalysed by gamma-glutamyltranspeptidase / glutathione hydrolase: ggt_1, ggt_2.
- R-S-Glutathione => R-S-Cysteinylglycine + L-Glutamate. R-S-Glutathione + H2O <=> R-S-Cysteinylglycine + L-Glutamate (R03916, EC 2.3.2.2). Catalysed by gamma-glutamyltranspeptidase / glutathione hydrolase: ggt_1, ggt_2.
- R-S-Cysteinylglycine => S-Substituted L-cysteine + Glycine. R-S-Cysteinylglycine + H2O <=> S-Substituted L-cysteine + Glycine (R04951, EC 3.4.11.1, 3.4.11.2). Catalysed by leucyl aminopeptidase: pepA; aminopeptidase N: pepN_2, pepN_3.
- NADP+ => NADPH. Isocitrate + NADP+ <=> 2-Oxoglutarate + CO2 + NADPH + H+ (R00267, EC 1.1.1.42). Catalysed by isocitrate dehydrogenase: icd (SAMEA4475696_0762).
- NADP+ => NADPH. 6-Phospho-D-gluconate + NADP+ <=> D-Ribulose 5-phosphate + CO2 + NADPH + H+ (R01528, EC 1.1.1.44). Catalysed by 6-phosphogluconate dehydrogenase: yqjI_1 (SAMEA4475696_0020), gnd (SAMEA4475696_0470).
- NADP+ => NADPH. beta-D-Glucose 6-phosphate + NADP+ <=> D-Glucono-1,5-lactone 6-phosphate + NADPH + H+ (R02736, EC 1.1.1.363, 1.1.1.49). Catalysed by glucose-6-phosphate 1-dehydrogenase: zwf_1 (SAMEA4475696_0527), zwf_2 (SAMEA4475696_1787).
